4-amino-4-deoxy-alpha-L-arabinose undecaprenyl phosphate biosynthesis in Xenorhabdus japonica

Class: Glycolipid biosynthesis. Proteins placed by automatic annotation (unreviewed entries).

Sub-pathway: 4-amino-4-deoxy-alpha-L-arabinose undecaprenyl phosphate from UDP-4-deoxy-4-formamido-beta-L-arabinose and undecaprenyl phosphate
Step 1 of 2: undecaprenyl-phosphate 4-deoxy-4-formamido-L-arabinose transferase (EC 2.4.2.53). Genes: arnC (SAMN05421579_103119, A0A1I4YYH5)
  UDP-4-deoxy-4-formamido-beta-L-arabinose + di-trans,octa-cis-undecaprenyl phosphate = 4-deoxy-4-formamido-alpha-L-arabinopyranosyl di-trans,octa-cis-undecaprenyl phosphate + UDP [RHEA:27722]
Step 2 of 2: 4-deoxy-4-formamido-L-arabinose-phosphoundecaprenol deformylase (EC 3.5.1.n3). Genes: arnD (SAMN05421579_103121, A0A1I4YXJ3)
  4-deoxy-4-formamido-alpha-L-arabinopyranosyl di-trans,octa-cis-undecaprenyl phosphate + H2O = 4-amino-4-deoxy-alpha-L-arabinopyranosyl di-trans,octa-cis-undecaprenyl phosphate + formate [RHEA:27734]
